Cyanoamino acid metabolism - Weissella confusa
KEGG pathway wcf00460
Organism: Weissella confusa (Prokaryotes > Bacteria > Bacilli > Weissella)
Derived from the reference map by orthology, which does not show that the pathway is active here.
Class: Metabolism > Metabolism of other amino acids

[Reactions]
* L-Asparagine => L-Aspartate. L-Asparagine + H2O <=> L-Aspartate + Ammonia (R00485, EC 3.5.1.1). Catalysed by L-asparaginase: C6P13_00615.
* Dhurrin => (S)-4-Hydroxymandelonitrile. Dhurrin + H2O <=> (S)-4-Hydroxymandelonitrile + beta-D-Glucose (R10035, EC 3.2.1.21). Catalysed by beta-glucosidase: C6P13_02295.
* Glycine <=> L-Serine. 5,10-Methylenetetrahydrofolate + Glycine + H2O <=> Tetrahydrofolate + L-Serine (R00945, EC 2.1.2.1). Catalysed by glycine hydroxymethyltransferase: glyA (C6P13_01185).
* Prunasin => Mandelonitrile. Prunasin + H2O <=> Mandelonitrile + D-Glucose (R02558, EC 3.2.1.21). Catalysed by beta-glucosidase: C6P13_02295.
* Amygdalin => Prunasin. Prunasin + D-Glucose <=> Amygdalin + H2O (R02985, EC 3.2.1.21). Catalysed by beta-glucosidase: C6P13_02295.
* Lotaustralin => (2R)-2-Hydroxy-2-methylbutanenitrile. Lotaustralin + H2O <=> (2R)-2-Hydroxy-2-methylbutanenitrile + beta-D-Glucose (R10039, EC 3.2.1.21). Catalysed by beta-glucosidase: C6P13_02295.
* Linamarin => Acetone cyanohydrin. Linamarin + H2O <=> Acetone cyanohydrin + beta-D-Glucose (R10040, EC 3.2.1.21). Catalysed by beta-glucosidase: C6P13_02295.

[Compounds on the reference map, across all species]
Ammonia; Glycine; L-Aspartate; L-Serine; L-Phenylalanine; L-Tyrosine; L-Cysteine; L-Asparagine; L-Valine; Glutamate; L-Isoleucine; Formamide; Mandelonitrile; Prunasin; Hydrogen cyanide; Alanine; Linamarin; 3-Cyano-L-alanine; Acetone cyanohydrin; N-Hydroxy-L-tyrosine; (E)-2-Methylpropanal oxime; (S)-4-Hydroxymandelonitrile; (E)-4-Hydroxyphenylacetaldoxime; Dhurrin; 3-Aminopropiononitrile; gamma-Glutamyl-beta-cyanoalanine; alpha-Aminopropiononitrile; gamma-Amino-gamma-cyanobutanoate; gamma-Glutamyl-beta-aminopropiononitrile; Amygdalin; Lotaustralin; N,N-Dihydroxy-L-tyrosine; Phenylacetonitrile; (Z)-Phenylacetaldehyde oxime; (2R)-2-Hydroxy-2-methylbutanenitrile; (E)-2-Methylbutanal oxime; N-Hydroxy-L-phenylalanine; (E)-Phenylacetaldoxime; N,N-Dihydroxy-L-phenylalanine; N-Hydroxy-L-isoleucine; N,N-Dihydroxy-L-isoleucine; (Z)-2-Methylbutanal oxime; N-Hydroxy-L-valine; N,N-Dihydroxy-L-valine; (Z)-2-Methylpropanal oxime

[Related pathways]
* Alanine, aspartate and glutamate metabolism; Glycine, serine and threonine metabolism; Cysteine and methionine metabolism; Valine, leucine and isoleucine biosynthesis; Phenylalanine metabolism; Selenocompound metabolism; D-Amino acid metabolism; Glutathione metabolism; Nitrogen metabolism
